Gut microbiome atlas model msp_1051: Aminoacyl-tRNA biosynthesis
Organism: unclassified Gordonibacter (metagenomic species pangenome msp_1051)
17 reactions.
The model file names no subsystems; reactions are grouped by the subsystem or pathway that their identifiers have in BiGG, VMH, KEGG or MetaCyc, so a group may be only a fragment of its pathway.

1. L-Tyrosine:tRNA(Tyr) ligase (AMP-forming) (rxn06280), EC 6.1.1.1
   ATP + H+ + L-Tyrosine + tRNA(Tyr) => PPi + AMP + L-Tyrosyl-tRNA(Tyr)  (cytosol)

2. L-Alanine:tRNA(Ala) ligase (AMP-forming) (rxn06300), EC 6.1.1.7
   ATP + L-Alanine + H+ + tRNA(Ala) => PPi + AMP + L-Alanyl-tRNA  (cytosol)

3. L-Arginine:tRNA(Arg) ligase (AMP-forming) (rxn06432), EC 6.1.1.19
   ATP + L-Arginine + H+ + tRNA(Arg) => PPi + AMP + L-Arginyl-tRNA  (cytosol)

4. L-Asparagine:tRNA(Asn) ligase (AMP-forming) (rxn06434), EC 6.1.1.22
   ATP + H+ + L-Asparagine + tRNA(Asn) => PPi + AMP + Asn-tRNA(Asn)  (cytosol)

5. L-Cysteine:tRNA(Cys) ligase (AMP-forming) (rxn06435), EC 6.1.1.16
   ATP + H+ + L-Cysteine + tRNA(Cys) => PPi + AMP + L-Cysteinyl-tRNA(Cys)  (cytosol)

6. Glycine:tRNA(Gly) ligase (AMP-forming) (rxn06438), EC 6.1.1.14
   ATP + Glycine + H+ + tRNA(Gly) => PPi + AMP + Glycyl-tRNA(Gly)  (cytosol)

7. L-Histidine:tRNA(His) ligase (AMP-forming) (rxn06439), EC 6.1.1.21
   ATP + H+ + L-Histidine + tRNA(His) => PPi + AMP + L-Histidyl-tRNA(His)  (cytosol)

8. L-Isoleucine:tRNA(Ile) ligase (AMP-forming) (rxn06440), EC 6.1.1.5
   ATP + H+ + L-Isoleucine + tRNA(Ile) => PPi + AMP + L-Isoleucyl-tRNA(Ile)  (cytosol)

9. L-Leucine:tRNA(Leu) ligase (AMP-forming) (rxn06441), EC 6.1.1.4
   ATP + H+ + L-Leucine + tRNA(Leu) => PPi + AMP + L-Leucyl-tRNA  (cytosol)

10. L-Methionine:tRNAMet ligase (AMP-forming) (rxn06443), EC 6.1.1.10
   ATP + L-Methionine + H+ + tRNA(Met) => PPi + AMP + L-Methionyl-tRNA  (cytosol)

11. L-Phenylalanine:tRNA(Ala) ligase (AMP-forming) (rxn06444), EC 6.1.1.20
   ATP + L-Phenylalanine + H+ + tRNA(Phe) => PPi + AMP + L-Phenylalanyl-tRNA(Phe)  (cytosol)

12. L-Proline:tRNA(Pro) ligase (AMP-forming) (rxn06445), EC 6.1.1.15
   ATP + H+ + L-Proline + tRNA(Pro) => PPi + AMP + L-Prolyl-tRNA(Pro)  (cytosol)

13. L-Serine:tRNA(Ser) ligase (AMP-forming) (rxn06446), EC 6.1.1.11
   ATP + L-Serine + tRNA(Ser) => PPi + AMP + L-Seryl-tRNA(Ser)  (cytosol)

14. L-Threonine:tRNA(Thr) ligase (AMP-forming) (rxn06447), EC 6.1.1.3
   ATP + L-Threonine + tRNA(Thr) => PPi + AMP + L-Threonyl-tRNA(Thr)  (cytosol)

15. L-Tryptophan -tRNA(Trp) ligase (AMP-forming) (rxn06448), EC 6.1.1.2
   ATP + L-Tryptophan + H+ + tRNA(Trp) => PPi + AMP + L-Tryptophanyl-tRNA(Trp)  (cytosol)

16. L-Valine:tRNAVal ligase (AMP-forming) (rxn06449), EC 6.1.1.9
   ATP + H+ + L-Valine + tRNA(Val) => PPi + AMP + L-Valyl-tRNA(Val)  (cytosol)

17. L-Aspartate:tRNA(Asp) ligase (AMP-forming) (rxn06936), EC 6.1.1.12, 6.1.1.23
   ATP + L-Aspartate + H+ + tRNA(Asp) => PPi + AMP + L-Aspartyl-tRNA(Asp)  (cytosol)